A KEGG organism pathway
Organism: Hymenobacter tibetensis (Prokaryotes > Bacteria > Bacteroidota > Hymenobacter)
Projected from a reference pathway through KEGG orthologs, so not all of it need apply to this organism.

Reaction sequence 1:
1. IMP => Xanthosine 5'-phosphate. IMP + NAD+ + H2O <=> Xanthosine 5'-phosphate + NADH + H+ (R01130, EC 1.1.1.205). Catalysed by IMP dehydrogenase: guaB (MTX78_18745).
2. Xanthosine 5'-phosphate => GMP. ATP + Xanthosine 5'-phosphate + Ammonia <=> AMP + Diphosphate + GMP (R01230, EC 6.3.5.2). Catalysed by GMP synthase (glutamine-hydrolysing): guaA (MTX78_08965). Alternatively: ATP + Xanthosine 5'-phosphate + L-Glutamine + H2O <=> AMP + Diphosphate + GMP + L-Glutamate (R01231, EC 6.3.5.2). Catalysed by GMP synthase (glutamine-hydrolysing): guaA.
3. GMP <=> GDP. ATP + GMP <=> ADP + GDP (R00332, EC 2.7.4.8). Catalysed by guanylate kinase: gmk (MTX78_19600).
4. GDP <=> GTP. ATP + GDP <=> ADP + GTP (R00330, EC 2.7.4.6). Catalysed by nucleoside-diphosphate kinase: MTX78_03130.

Reaction sequence 2:
1. IMP => N6-(1,2-Dicarboxyethyl)-AMP. GTP + IMP + L-Aspartate <=> GDP + Orthophosphate + N6-(1,2-Dicarboxyethyl)-AMP (R01135, EC 6.3.4.4). Catalysed by adenylosuccinate synthase: MTX78_16365.
2. N6-(1,2-Dicarboxyethyl)-AMP => AMP. N6-(1,2-Dicarboxyethyl)-AMP <=> Fumarate + AMP (R01083, EC 4.3.2.2). Catalysed by adenylosuccinate lyase: purB (MTX78_16305).
3. AMP <=> ADP. ATP + AMP <=> 2 ADP (R00127, EC 2.7.4.3). Catalysed by adenylate kinase: MTX78_05315.
4. ADP <=> ATP. ATP + NDP <=> ADP + Nucleoside triphosphate (R00331, EC 2.7.4.6). Catalysed by nucleoside-diphosphate kinase: MTX78_03130.

Reaction sequence 3:
1. ADP => dADP. dADP + Thioredoxin disulfide + H2O <=> Thioredoxin + ADP (R02017, EC 1.17.4.1). Catalysed by ribonucleoside-diphosphate reductase alpha chain: MTX78_22680; ribonucleoside-diphosphate reductase beta chain: MTX78_14940, MTX78_22700.
2. dADP <=> dATP. ATP + dADP <=> ADP + dATP (R01137, EC 2.7.4.6). Catalysed by nucleoside-diphosphate kinase: MTX78_03130.
3. New starting compound: GDP => dGDP. dGDP + Thioredoxin disulfide + H2O <=> GDP + Thioredoxin (R02019, EC 1.17.4.1). Catalysed by ribonucleoside-diphosphate reductase alpha chain: MTX78_22680; ribonucleoside-diphosphate reductase beta chain: MTX78_14940, MTX78_22700.
4. dGDP <=> dGTP. ATP + dGDP <=> ADP + dGTP (R01857, EC 2.7.4.6). Catalysed by nucleoside-diphosphate kinase: MTX78_03130.
5. New starting compound: CDP => dCDP. dCDP + Thioredoxin disulfide + H2O <=> Thioredoxin + CDP (R02024, EC 1.17.4.1). Catalysed by ribonucleoside-diphosphate reductase alpha chain: MTX78_22680; ribonucleoside-diphosphate reductase beta chain: MTX78_14940, MTX78_22700.
6. dCDP => dCTP. ATP + dCDP <=> ADP + dCTP (R02326, EC 2.7.4.6). Catalysed by nucleoside-diphosphate kinase: MTX78_03130.
7. New starting compound: UDP => dUDP. dUDP + Thioredoxin disulfide + H2O <=> Thioredoxin + UDP (R02018, EC 1.17.4.1). Catalysed by ribonucleoside-diphosphate reductase alpha chain: MTX78_22680; ribonucleoside-diphosphate reductase beta chain: MTX78_14940, MTX78_22700.
8. dUDP => dUTP. ATP + dUDP <=> ADP + dUTP (R02331, EC 2.7.4.6). Catalysed by nucleoside-diphosphate kinase: MTX78_03130.

Reaction sequence 4:
1. GMP => Guanosine. GMP + H2O <=> Guanosine + Orthophosphate (R01227, EC 3.1.3.5). Catalysed by 5'-nucleotidase: MTX78_17580; 5'/3'-nucleotidase: surE (MTX78_10325).
2. Guanosine <=> Guanine. Guanosine + Orthophosphate <=> Guanine + alpha-D-Ribose 1-phosphate (R02147, EC 2.4.2.1). Catalysed by purine-nucleoside phosphorylase: MTX78_06575.
3. Guanine => Xanthine. Guanine + H2O <=> Xanthine + Ammonia (R01676, EC 3.5.4.3). Catalysed by guanine deaminase: MTX78_09255.
4. Xanthine => Urate. Xanthine + NAD+ + H2O <=> Urate + NADH + H+ (R02103, EC 1.17.1.4). Catalysed by xanthine dehydrogenase YagR molybdenum-binding subunit: MTX78_08305, MTX78_13445, MTX78_14800, MTX78_24030, MTX78_03985; xanthine dehydrogenase YagS FAD-binding subunit: MTX78_08300, MTX78_13450, MTX78_14795, MTX78_24455, MTX78_03990; xanthine dehydrogenase YagT iron-sulfur-binding subunit: MTX78_08295, MTX78_13455, MTX78_14790, MTX78_24450, MTX78_03995.

Reaction sequence 5 (genes listed for only part of it):
1. 5-Phospho-alpha-D-ribose 1-diphosphate + L-Glutamine => 5-Phosphoribosylamine. 5-Phosphoribosylamine + Diphosphate + L-Glutamate <=> L-Glutamine + 5-Phospho-alpha-D-ribose 1-diphosphate + H2O (R01072, EC 2.4.2.14). Catalysed by amidophosphoribosyltransferase: purF (MTX78_21020).
2. 5-Phosphoribosylamine => 5'-Phosphoribosylglycinamide. ATP + 5-Phosphoribosylamine + Glycine <=> ADP + Orthophosphate + 5'-Phosphoribosylglycinamide (R04144, EC 6.3.4.13). Catalysed by phosphoribosylamine---glycine ligase: purD (MTX78_21030).
3. 5'-Phosphoribosylglycinamide => 5'-Phosphoribosyl-N-formylglycinamide. 10-Formyltetrahydrofolate + 5'-Phosphoribosylglycinamide <=> Tetrahydrofolate + 5'-Phosphoribosyl-N-formylglycinamide (R04325, EC 2.1.2.2). Catalysed by phosphoribosylglycinamide formyltransferase 1: MTX78_05270, purN (MTX78_21025).
4. 5'-Phosphoribosyl-N-formylglycinamide => 2-(Formamido)-N1-(5'-phosphoribosyl)acetamidine. ATP + 5'-Phosphoribosyl-N-formylglycinamide + L-Glutamine + H2O <=> ADP + Orthophosphate + 2-(Formamido)-N1-(5'-phosphoribosyl)acetamidine + L-Glutamate (R04463, EC 6.3.5.3). Catalysed by phosphoribosylformylglycinamidine synthase subunit PurQ / glutaminase: MTX78_21045; phosphoribosylformylglycinamidine synthase subunit PurSL: MTX78_21050.
5. 2-(Formamido)-N1-(5'-phosphoribosyl)acetamidine => Aminoimidazole ribotide. ATP + 2-(Formamido)-N1-(5'-phosphoribosyl)acetamidine <=> ADP + Orthophosphate + Aminoimidazole ribotide (R04208, EC 6.3.3.1). Catalysed by phosphoribosylformylglycinamidine cyclo-ligase: MTX78_21015.
6. Aminoimidazole ribotide => 5-Carboxyamino-1-(5-phospho-D-ribosyl)imidazole. Reaction R07404. No gene is listed for this step.
7. 5-Carboxyamino-1-(5-phospho-D-ribosyl)imidazole <=> 1-(5-Phospho-D-ribosyl)-5-amino-4-imidazolecarboxylate. Reaction R07405. No gene is listed for this step.
8. 1-(5-Phospho-D-ribosyl)-5-amino-4-imidazolecarboxylate <=> 1-(5'-Phosphoribosyl)-5-amino-4-(N-succinocarboxamide)-imidazole. ATP + 1-(5-Phospho-D-ribosyl)-5-amino-4-imidazolecarboxylate + L-Aspartate <=> ADP + Orthophosphate + 1-(5'-Phosphoribosyl)-5-amino-4-(N-succinocarboxamide)-imidazole (R04591, EC 6.3.2.6). Catalysed by phosphoribosylaminoimidazole-succinocarboxamide synthase: MTX78_21040.
9. 1-(5'-Phosphoribosyl)-5-amino-4-(N-succinocarboxamide)-imidazole <=> 1-(5'-Phosphoribosyl)-5-amino-4-imidazolecarboxamide. 1-(5'-Phosphoribosyl)-5-amino-4-(N-succinocarboxamide)-imidazole <=> Fumarate + 1-(5'-Phosphoribosyl)-5-amino-4-imidazolecarboxamide (R04559, EC 4.3.2.2). Catalysed by adenylosuccinate lyase: purB.
10. 1-(5'-Phosphoribosyl)-5-amino-4-imidazolecarboxamide => 1-(5'-Phosphoribosyl)-5-formamido-4-imidazolecarboxamide. 10-Formyltetrahydrofolate + 1-(5'-Phosphoribosyl)-5-amino-4-imidazolecarboxamide <=> Tetrahydrofolate + 1-(5'-Phosphoribosyl)-5-formamido-4-imidazolecarboxamide (R04560, EC 2.1.2.3). Catalysed by phosphoribosylaminoimidazolecarboxamide formyltransferase / IMP cyclohydrolase: purH (MTX78_03035).
11. 1-(5'-Phosphoribosyl)-5-formamido-4-imidazolecarboxamide <=> IMP. IMP + H2O <=> 1-(5'-Phosphoribosyl)-5-formamido-4-imidazolecarboxamide (R01127, EC 3.5.4.10). Catalysed by phosphoribosylaminoimidazolecarboxamide formyltransferase / IMP cyclohydrolase: purH.

Reaction sequence 6 (genes listed for only part of it):
1. AMP => IMP. Reaction R00181. No gene is listed for this step.
2. IMP => Inosine. IMP + H2O <=> Inosine + Orthophosphate (R01126, EC 3.1.3.5). Catalysed by 5'-nucleotidase: MTX78_17580; 5'/3'-nucleotidase: surE.
3. From the substrate of step 1: AMP => Adenosine. AMP + H2O <=> Adenosine + Orthophosphate (R00183, EC 3.1.3.5). Catalysed by 5'-nucleotidase: MTX78_17580; 5'/3'-nucleotidase: surE.
4. Adenosine => Inosine. Reaction R01560. No gene is listed for this step.
5. Inosine <=> Hypoxanthine. Inosine + Orthophosphate <=> Hypoxanthine + alpha-D-Ribose 1-phosphate (R01863, EC 2.4.2.1). Catalysed by purine-nucleoside phosphorylase: MTX78_06575.
6. Hypoxanthine => Xanthine. Hypoxanthine + NAD+ + H2O <=> Xanthine + NADH + H+ (R01768, EC 1.17.1.4). Catalysed by xanthine dehydrogenase YagR molybdenum-binding subunit: MTX78_08305, MTX78_13445, MTX78_14800, MTX78_24030, MTX78_03985; xanthine dehydrogenase YagS FAD-binding subunit: MTX78_08300, MTX78_13450, MTX78_14795, MTX78_24455, MTX78_03990; xanthine dehydrogenase YagT iron-sulfur-binding subunit: MTX78_08295, MTX78_13455, MTX78_14790, MTX78_24450, MTX78_03995.
7. Xanthine => Urate. Reaction R02103 (MTX78_08305, MTX78_13445, MTX78_14800, MTX78_24030, MTX78_03985, MTX78_08300, MTX78_13450, MTX78_14795, MTX78_24455, MTX78_03990, MTX78_08295, MTX78_13455, MTX78_14790, MTX78_24450, MTX78_03995), as in step 4 of reaction sequence 4.

Further reactions:
* D-Ribose 5-phosphate => 5-Phospho-alpha-D-ribose 1-diphosphate. ATP + D-Ribose 5-phosphate <=> AMP + 5-Phospho-alpha-D-ribose 1-diphosphate (R01049, EC 2.7.6.1). Catalysed by ribose-phosphate pyrophosphokinase: MTX78_04445.
* AMP => Adenine. AMP + H2O <=> Adenine + D-Ribose 5-phosphate (R00182, EC 3.2.2.4). Catalysed by AMP nucleosidase: MTX78_08345.
* Adenine => Hypoxanthine. Adenine + H2O <=> Hypoxanthine + Ammonia (R01244, EC 3.5.4.2). Catalysed by adenine deaminase: ade (MTX78_03885).
* Hypoxanthine => IMP. IMP + Diphosphate <=> Hypoxanthine + 5-Phospho-alpha-D-ribose 1-diphosphate (R01132, EC 2.4.2.8). Catalysed by hypoxanthine phosphoribosyltransferase: hpt (MTX78_05310).
* Adenine <=> Deoxyadenosine. Deoxyadenosine + Orthophosphate <=> Adenine + 2-Deoxy-D-ribose 1-phosphate (R02557, EC 2.4.2.1). Catalysed by purine-nucleoside phosphorylase: MTX78_06575.
* Deoxyadenosine => dAMP. ATP + Deoxyadenosine <=> ADP + dAMP (R02089, EC 2.7.1.76). Catalysed by deoxyadenosine/deoxycytidine kinase: MTX78_06060.
* dAMP <=> dADP. ATP + dAMP <=> ADP + dADP (R01547, EC 2.7.4.3). Catalysed by adenylate kinase: MTX78_05315.
* dAMP <=> Deoxyadenosine. dAMP + H2O <=> Deoxyadenosine + Orthophosphate (R02088, EC 3.1.3.5). Catalysed by 5'-nucleotidase: MTX78_17580; 5'/3'-nucleotidase: surE.
* Deoxyinosine <=> Hypoxanthine. Deoxyinosine + Orthophosphate <=> Hypoxanthine + 2-Deoxy-D-ribose 1-phosphate (R02748, EC 2.4.2.1). Catalysed by purine-nucleoside phosphorylase: MTX78_06575.
* Adenosine <=> Adenine. Adenosine + Orthophosphate <=> Adenine + alpha-D-Ribose 1-phosphate (R01561, EC 2.4.2.1). Catalysed by purine-nucleoside phosphorylase: MTX78_06575.
* Xanthine => Xanthosine 5'-phosphate. Xanthosine 5'-phosphate + Diphosphate <=> Xanthine + 5-Phospho-alpha-D-ribose 1-diphosphate (R02142, EC 2.4.2.8). Catalysed by hypoxanthine phosphoribosyltransferase: hpt.
* Xanthosine 5'-phosphate => Xanthosine. Xanthosine 5'-phosphate + H2O <=> Xanthosine + Orthophosphate (R02719, EC 3.1.3.5). Catalysed by 5'-nucleotidase: MTX78_17580; 5'/3'-nucleotidase: surE.
* Xanthosine <=> Xanthine. Xanthosine + Orthophosphate <=> Xanthine + alpha-D-Ribose 1-phosphate (R02297, EC 2.4.2.1). Catalysed by purine-nucleoside phosphorylase: MTX78_06575.
* (S)-Ureidoglycine => (S)-Ureidoglycolate. (S)-Ureidoglycine + H2O <=> (S)-Ureidoglycolate + Ammonia (R05554, EC 3.5.3.26). Catalysed by (S)-ureidoglycine aminohydrolase: MTX78_23500.
* Urea => HCO3- + Ammonia. Urea + 2 H2O <=> HCO3- + 2 Ammonia (R13420, EC 3.5.1.5). Catalysed by urease subunit alpha: ureC (MTX78_13345); urease subunit gamma/beta: MTX78_13320.
* ATP => 3',5'-Cyclic AMP. ATP <=> 3',5'-Cyclic AMP + Diphosphate (R00089, EC 4.6.1.1). Catalysed by adenylate cyclase: MTX78_04030, MTX78_14685, MTX78_17620.
* Guanine => GMP. GMP + Diphosphate <=> Guanine + 5-Phospho-alpha-D-ribose 1-diphosphate (R01229, EC 2.4.2.8). Catalysed by hypoxanthine phosphoribosyltransferase: hpt.
* dGTP => dGMP. dGTP + H2O <=> dGMP + Diphosphate (R01855, EC 3.6.1.-). Catalysed by XTP/dITP diphosphohydrolase: rdgB (MTX78_18550).
* dGMP <=> Deoxyguanosine. dGMP + H2O <=> Deoxyguanosine + Orthophosphate (R01968, EC 3.1.3.5). Catalysed by 5'-nucleotidase: MTX78_17580; 5'/3'-nucleotidase: surE.
* dGMP <=> dGDP. ATP + dGMP <=> ADP + dGDP (R02090, EC 2.7.4.8). Catalysed by guanylate kinase: gmk.
* N6-Succino-2-amino-2'-deoxyadenylate => dZMP. N6-Succino-2-amino-2'-deoxyadenylate <=> dZMP + Fumarate (R12851, EC 4.3.2.2). Catalysed by adenylosuccinate lyase: purB.
* dZMP => dZDP. dZMP + ATP <=> dZDP + ADP (R12852, EC 2.7.4.8). Catalysed by guanylate kinase: gmk.
* dZDP => dZTP. dZDP + ATP <=> dZTP + ADP (R12853, EC 2.7.4.6). Catalysed by nucleoside-diphosphate kinase: MTX78_03130.
* Deoxyguanosine <=> Guanine. Deoxyguanosine + Orthophosphate <=> Guanine + 2-Deoxy-D-ribose 1-phosphate (R01969, EC 2.4.2.1). Catalysed by purine-nucleoside phosphorylase: MTX78_06575.
* dGTP => Deoxyguanosine. dGTP + H2O <=> Deoxyguanosine + Triphosphate (R01856, EC 3.1.5.1). Catalysed by dGTPase: dgt (MTX78_08945).
* GTP => Guanosine 3'-diphosphate 5'-triphosphate. ATP + GTP <=> AMP + Guanosine 3'-diphosphate 5'-triphosphate (R00429, EC 2.7.6.5). Catalysed by GTP diphosphokinase / guanosine-3',5'-bis(diphosphate) 3'-diphosphatase: MTX78_16380.
* Guanosine 3'-diphosphate 5'-triphosphate <=> Guanosine 3',5'-bis(diphosphate). Guanosine 3'-diphosphate 5'-triphosphate + H2O <=> Guanosine 3',5'-bis(diphosphate) + Orthophosphate (R03409, EC 3.6.1.11, 3.6.1.40). Catalysed by exopolyphosphatase / guanosine-5'-triphosphate,3'-diphosphate pyrophosphatase: MTX78_09565, MTX78_19230.
* Guanosine 3',5'-bis(diphosphate) <=> GDP. Guanosine 3',5'-bis(diphosphate) + H2O <=> GDP + Diphosphate (R00336, EC 3.1.7.2). Catalysed by GTP diphosphokinase / guanosine-3',5'-bis(diphosphate) 3'-diphosphatase: MTX78_16380.
* GTP => 3',5'-Cyclic GMP. GTP <=> 3',5'-Cyclic GMP + Diphosphate (R00434, EC 4.6.1.1). Catalysed by adenylate cyclase: MTX78_04030, MTX78_14685, MTX78_17620.
* IDP <=> ITP. ATP + IDP <=> ADP + ITP (R00722, EC 2.7.4.6). Catalysed by nucleoside-diphosphate kinase: MTX78_03130.
* ITP => IMP. ITP + H2O <=> IMP + Diphosphate (R00720, EC 3.6.1.66). Catalysed by XTP/dITP diphosphohydrolase: rdgB.
* ADP-ribose => D-Ribose 5-phosphate. ADP-ribose + H2O <=> AMP + D-Ribose 5-phosphate (R01054, EC 3.6.1.13, 3.6.1.-). Catalysed by ADP-ribose diphosphatase: MTX78_12630.
* alpha-D-Ribose 1-phosphate <=> D-Ribose 5-phosphate (R01057, EC 5.4.2.2). Catalysed by phosphoglucomutase: MTX78_15475.
* XTP => Xanthosine 5'-phosphate. XTP + H2O <=> Xanthosine 5'-phosphate + Diphosphate (R02720, EC 3.6.1.66). Catalysed by XTP/dITP diphosphohydrolase: rdgB.
* dIDP <=> dITP. ATP + dIDP <=> ADP + dITP (R03530, EC 2.7.4.6). Catalysed by nucleoside-diphosphate kinase: MTX78_03130.
* dITP => 2'-Deoxyinosine 5'-phosphate. dITP + H2O <=> 2'-Deoxyinosine 5'-phosphate + Diphosphate (R03531, EC 3.6.1.66). Catalysed by XTP/dITP diphosphohydrolase: rdgB.
* 3'-AMP => Adenosine. 3'-AMP + H2O <=> Adenosine + Orthophosphate (R01562, EC 3.1.3.6). Catalysed by 5'/3'-nucleotidase: surE.
* Guanosine 3'-phosphate => Guanosine. Guanosine 3'-phosphate + H2O <=> Guanosine + Orthophosphate (R02148, EC 3.1.3.6). Catalysed by 5'/3'-nucleotidase: surE.
* Sulfate => Adenylyl sulfate. ATP + Sulfate <=> Diphosphate + Adenylyl sulfate (R00529, EC 2.7.7.4). Catalysed by sulfate adenylyltransferase subunit 1: MTX78_09105; sulfate adenylyltransferase subunit 2: MTX78_09110.

The pathway described above: Purine metabolism - Hymenobacter tibetensis
KEGG pathway htb00230
Class: Metabolism > Nucleotide metabolism

Modules complete in this genome:
* Adenine ribonucleotide biosynthesis, IMP => ADP,ATP (M00049)
* Guanine ribonucleotide biosynthesis, IMP => GDP,GTP (M00050)
* Deoxyribonucleotide biosynthesis, ADP/GDP/CDP/UDP => dATP/dGTP/dCTP/dUTP (M00053)
* PRPP biosynthesis, ribose-5P => PRPP (M00005)
* Guanine ribonucleotide degradation, GMP => Urate (M00959)
